DTDP-L-rhamnose biosynthesis in Isoptericola sediminis

Class: Carbohydrate biosynthesis. Proteins placed by automatic annotation (unreviewed entries).

Other members. Genes: rfbD (HLI28_08380, A0A849K2V1)
